A KEGG organism pathway
Organism: Octadecabacter temperatus (Prokaryotes > Bacteria > Alphaproteobacteria > Octadecabacter)
Derived from the reference map by orthology, which does not show that the pathway is active here.

Reaction sequence 1
Step 1: Pyruvate => (S)-2-Acetolactate. (S)-2-Acetolactate + CO2 <=> 2 Pyruvate (R00226, EC 2.2.1.6). Catalysed by acetolactate synthase I/II/III large subunit: ilvG (OSB_01660), ilvI (OSB_19090), alsS (OSB_21720); acetolactate synthase I/III small subunit: ilvH (OSB_19120).
Step 2: (S)-2-Acetolactate <=> 3-Hydroxy-3-methyl-2-oxobutanoic acid (R05071, EC 1.1.1.86). Catalysed by ketol-acid reductoisomerase: ilvC (OSB_09770).
Step 3: 3-Hydroxy-3-methyl-2-oxobutanoic acid <=> (R)-2,3-Dihydroxy-3-methylbutanoate. (R)-2,3-Dihydroxy-3-methylbutanoate + NADP+ <=> 3-Hydroxy-3-methyl-2-oxobutanoic acid + NADPH + H+ (R04440, EC 1.1.1.86). Catalysed by ketol-acid reductoisomerase: ilvC.
- Alternative to steps 2-3: (S)-2-Acetolactate => (R)-2,3-Dihydroxy-3-methylbutanoate. (R)-2,3-Dihydroxy-3-methylbutanoate + NADP+ <=> (S)-2-Acetolactate + NADPH + H+ (R04439, EC 1.1.1.86). Catalysed by ketol-acid reductoisomerase: ilvC.
Step 4: (R)-2,3-Dihydroxy-3-methylbutanoate => 3-Methyl-2-oxobutanoic acid. (R)-2,3-Dihydroxy-3-methylbutanoate <=> 3-Methyl-2-oxobutanoic acid + H2O (R04441, EC 4.2.1.9). Catalysed by dihydroxy-acid dehydratase: ilvD (OSB_01260).
Step 5: 3-Methyl-2-oxobutanoic acid => L-Valine. L-Valine + 2-Oxoglutarate <=> 3-Methyl-2-oxobutanoic acid + L-Glutamate (R01214, EC 2.6.1.42). Catalysed by branched-chain amino acid aminotransferase: ilvE_1 (OSB_22810), ilvE_2 (OSB_31250).
Step 6: New starting compound: 2-Oxobutanoate => (S)-2-Aceto-2-hydroxybutanoate. Pyruvate + 2-Oxobutanoate <=> (S)-2-Aceto-2-hydroxybutanoate + CO2 (R08648, EC 2.2.1.6). Catalysed by acetolactate synthase I/II/III large subunit: ilvG, ilvI, alsS; acetolactate synthase I/III small subunit: ilvH.
Step 7: (S)-2-Aceto-2-hydroxybutanoate <=> (R)-3-Hydroxy-3-methyl-2-oxopentanoate (R05069, EC 1.1.1.86). Catalysed by ketol-acid reductoisomerase: ilvC.
Step 8: (R)-3-Hydroxy-3-methyl-2-oxopentanoate <=> (R)-2,3-Dihydroxy-3-methylpentanoate. (R)-2,3-Dihydroxy-3-methylpentanoate + NADP+ <=> (R)-3-Hydroxy-3-methyl-2-oxopentanoate + NADPH + H+ (R05068, EC 1.1.1.86). Catalysed by ketol-acid reductoisomerase: ilvC.
Step 9: (R)-2,3-Dihydroxy-3-methylpentanoate => (S)-3-Methyl-2-oxopentanoic acid. (R)-2,3-Dihydroxy-3-methylpentanoate <=> (S)-3-Methyl-2-oxopentanoic acid + H2O (R05070, EC 4.2.1.9). Catalysed by dihydroxy-acid dehydratase: ilvD.
Step 10: (S)-3-Methyl-2-oxopentanoic acid => L-Isoleucine. L-Isoleucine + 2-Oxoglutarate <=> (S)-3-Methyl-2-oxopentanoic acid + L-Glutamate (R02199, EC 2.6.1.42). Catalysed by branched-chain amino acid aminotransferase: ilvE_1, ilvE_2.

Reaction sequence 2
Step 1: 3-Methyl-2-oxobutanoic acid + Acetyl-CoA => alpha-Isopropylmalate. alpha-Isopropylmalate + CoA <=> Acetyl-CoA + 3-Methyl-2-oxobutanoic acid + H2O (R01213, EC 2.3.3.13). Catalysed by 2-isopropylmalate synthase: leuA_2 (OSB_16220), leuA_3 (OSB_25930).
Step 2: alpha-Isopropylmalate <=> (2R,3S)-3-Isopropylmalate. alpha-Isopropylmalate <=> 2-Isopropylmaleate + H2O (R03968, EC 4.2.1.33). Catalysed by 3-isopropylmalate/(R)-2-methylmalate dehydratase large subunit: leuC (OSB_00860); 3-isopropylmalate/(R)-2-methylmalate dehydratase small subunit: leuD (OSB_00880). Then: (2R,3S)-3-Isopropylmalate <=> 2-Isopropylmaleate + H2O (R04001, EC 4.2.1.33). Catalysed by 3-isopropylmalate/(R)-2-methylmalate dehydratase large subunit: leuC; 3-isopropylmalate/(R)-2-methylmalate dehydratase small subunit: leuD.
Step 3: (2R,3S)-3-Isopropylmalate => 4-Methyl-2-oxopentanoate. (2R,3S)-3-Isopropylmalate + NAD+ <=> (2S)-2-Isopropyl-3-oxosuccinate + NADH + H+ (R04426, EC 1.1.1.85). Catalysed by 3-isopropylmalate dehydrogenase: leuB (OSB_00930). Then: 4-Methyl-2-oxopentanoate + CO2 <=> (2S)-2-Isopropyl-3-oxosuccinate (R01652). Non-enzymatic.

Reaction sequence 3 (genes listed for only part of it)
Step 1: Pyruvate => (R)-2-Methylmalate. Reaction R07399. No gene is listed for this step.
Step 2: (R)-2-Methylmalate => 2-Methylmaleate. (R)-2-Methylmalate <=> 2-Methylmaleate + H2O (R03896, EC 4.2.1.35). Catalysed by 3-isopropylmalate/(R)-2-methylmalate dehydratase large subunit: leuC; 3-isopropylmalate/(R)-2-methylmalate dehydratase small subunit: leuD.
Step 3: 2-Methylmaleate => D-erythro-3-Methylmalate. 2-Methylmaleate + H2O <=> D-erythro-3-Methylmalate (R03898, EC 4.2.1.35). Catalysed by 3-isopropylmalate/(R)-2-methylmalate dehydratase large subunit: leuC; 3-isopropylmalate/(R)-2-methylmalate dehydratase small subunit: leuD.
Step 4: D-erythro-3-Methylmalate => 2-Oxobutanoate. 2-Oxobutanoate + CO2 + NADH + H+ <=> D-erythro-3-Methylmalate + NAD+ (R00994, EC 1.1.1.85). Catalysed by 3-isopropylmalate dehydrogenase: leuB.

Further reactions
- L-Threonine => 2-Oxobutanoate. L-Threonine <=> 2-Oxobutanoate + Ammonia (R00996, EC 4.3.1.19). Catalysed by threonine dehydratase: psdht_1 (OSB_00680), tdcB_1 (OSB_02990), tdcB_2 (OSB_24760).
- L-Leucine <=> 4-Methyl-2-oxopentanoate. L-Leucine + 2-Oxoglutarate <=> 4-Methyl-2-oxopentanoate + L-Glutamate (R01090, EC 2.6.1.42). Catalysed by branched-chain amino acid aminotransferase: ilvE_1, ilvE_2.

Compounds on the reference map, across all species
Pyruvate; Acetyl-CoA; 2-Oxobutanoate; L-Leucine; 3-Methyl-2-oxobutanoic acid; L-Valine; L-Threonine; 4-Methyl-2-oxopentanoate; L-Isoleucine; (S)-3-Methyl-2-oxopentanoic acid; 2-Methylmaleate; alpha-Isopropylmalate; (R)-2-Methylmalate; 2-Isopropylmaleate; 3-Hydroxy-3-methyl-2-oxobutanoic acid; (2S)-2-Isopropyl-3-oxosuccinate; (R)-2,3-Dihydroxy-3-methylbutanoate; (2R,3S)-3-Isopropylmalate; (S)-2-Aceto-2-hydroxybutanoate; (R)-2,3-Dihydroxy-3-methylpentanoate; (S)-2-Acetolactate; D-erythro-3-Methylmalate; (R)-3-Hydroxy-3-methyl-2-oxopentanoate

The pathway described above: Valine, leucine and isoleucine biosynthesis - Octadecabacter temperatus
KEGG pathway otm00290
Class: Metabolism > Amino acid metabolism

Modules complete in this genome
- Valine/isoleucine biosynthesis, pyruvate => valine / 2-oxobutanoate => isoleucine (M00019)
- Isoleucine biosynthesis, threonine => 2-oxobutanoate => isoleucine (M00570)
- Leucine biosynthesis, 2-oxoisovalerate => 2-oxoisocaproate (M00432)

Related pathways
- Glycine, serine and threonine metabolism; Valine, leucine and isoleucine degradation; Pyruvate metabolism
